# Vesicle trafficking > endocytic trafficking > endocytic recycling > regulatory protein (EHD)

Organism: Vanilla planifolia
Source: MapMan bin assignment (PLAZA 5.0)

Genes assigned to this bin (5):
- HPP92_003053
- HPP92_026420
- HPP92_026419
- HPP92_018307
- HPP92_027896

Identifier: 22.4.4.1
Parent bin: Vesicle trafficking > endocytic trafficking > endocytic recycling
